MapMan bin: Chromatin organisation > post-translational histone modification > PRC1 bifunctional histone ubiquitination and methylation reader complex > core components > modification writer component RING1
Species: Pisum sativum
Database: MapMan bin assignment (PLAZA 5.0)
Identifier: 12.3.6.1.2
Parent bin: Chromatin organisation > post-translational histone modification > PRC1 bifunctional histone ubiquitination and methylation reader complex > core components

Genes assigned to this bin (5):
- Psat0s565g0040
- Psat0s565g0120
- Psat3g173360
- Psat5g273360
- Psat7g113240
